One subsystem of Gut microbiome atlas model msp_1501, a genome-scale metabolic model of unclassified Lachnospiraceae (metagenomic species pangenome msp_1501): 5 reactions.
The model file names no subsystems; reactions are grouped by the subsystem or pathway that their identifiers have in BiGG, VMH, KEGG or MetaCyc, so a group may be only a fragment of its pathway.

1. gamma-Amino-gamma-cyanobutanoate aminohydrolase, EC 3.5.5.1
   NH3 + L-Glutamate -> 2 H2O + H+ + 4-Amino-4-cyanobutanoic acid  (cytosol)

2. amygdalin beta-glucosidase, EC 3.2.1.117
   H2O + (R)-Amygdalin -> D-Glucose + (R)-Prunasin  (cytosol)

3. (R)-Prunasin beta-D-glucohydrolase, EC 3.2.1.118
   H2O + (R)-Prunasin -> D-Glucose + Mandelonitrile  (cytosol)

4. alpha-Aminopropiononitrile aminohydrolase, EC 3.5.5.1
   NH3 + Alanine -> 2 H2O + H+ + alpha-Aminopropiononitrile  (cytosol)

5. nitrilase, EC 3.5.5.1
   NH3 + L-Alanine -> 2 H2O + H+ + alpha-Aminopropiononitrile  (cytosol)

Subsystem: Cyanoamino acid metabolism